Oxidative phosphorylation in Ophiocordyceps camponoti-rufipedis

Class: Energy metabolism. Proteins placed by automatic annotation (unreviewed entries).

Other members. Genes: CDD80_4110 (A0A2C5XHW6), CDD80_4424 (A0A2C5YUY6), CDD80_2968 (A0A2C5YYE7)
